5-phospho-alpha-D-ribose 1-diphosphate biosynthesis in Methylophaga frappieri

Class: Metabolic intermediate biosynthesis. Proteins placed by automatic annotation (unreviewed entries).

Sub-pathway: 5-phospho-alpha-D-ribose 1-diphosphate from D-ribose 5-phosphate (route I)
Step 1 of 1: ribose-phosphate diphosphokinase (EC 2.7.6.1). Genes: prs (Q7C_2100, I1YJZ4)
  D-ribose 5-phosphate + ATP = 5-phospho-alpha-D-ribose 1-diphosphate + AMP + H(+) [RHEA:15609]
